One subsystem of 1841863.17 (emmamglass/ProbioticsAndWomensHealth), a genome-scale metabolic model of Gordonibacter massiliensis (ex Traore et al. 2017): 7 reactions and 8 genes.
The model file names no subsystems; reactions are grouped by the subsystem or pathway that their identifiers have in BiGG, VMH, KEGG or MetaCyc, so a group may be only a fragment of its pathway.
Gene identifiers with a prefix, such as gpa:GPA_02080, appear to be sequence matches in KEGG and can belong to other species.

reaction | equation | compartment | EC | gene rule | PMID
2,5-dioxopentanoate:NADP+ 5-oxidoreductase | 2,5-Dioxopentanoate + H2O + NADP <-> NADPH + 2-Oxoglutarate + 2 H+ | cytosol | 1.2.1.26, 1.2.1.3 | gpa:GPA_02080 or ele:Elen_2479 | -
Ribitol:NAD+ 2-oxidoreductase | Ribitol + NAD <-> alpha-D-Ribulose + NADH + H+ | cytosol | 1.1.1.56 | salo:EF888_13905 | -
GALU | Glucose-1-phosphate + UTP <-> PPi + UDP-glucose | cytosol | 2.7.7.9 | eyy:EGYY_02190 | -
L-Xylulose 1-Phosphate Glycolaldehyde-Lyase (Glycerone-Phosphate-Forming) | L-Xylulose 1-phosphate <-> Glycolaldehyde + Glycerone-phosphate | cytosol | 4.1.2.19 | ele:Elen_1116 | -
2-Dehydro-3-Deoxy-D-Pentonate Glycolaldehyde-Lyase (Pyruvate-Forming) | 2-Dehydro-3-deoxy-D-xylonate <-> Pyruvate + Glycolaldehyde | cytosol | 4.1.2.28 | evi:Echvi_1276 | -
2,3-cis-polyol(DPN) dehydrogenase (C3-5) | Xylitol + NAD <-> D-Lyxulose + NADH + H+ | cytosol | 1.1.1.9 | ckl:CKL_0563 | -
D-Altronate:NAD+ 3-oxidoreductase | D-Altronate + NAD <-> D-Tagaturonate + NADH + H+ | cytosol | 1.1.1.58 | sbu:SpiBuddy_3010 | -

Subsystem: Pentose and glucuronate interconversions